Organism: Avicennia marina
Source: MapMan bin assignment (PLAZA 5.0)

Genes assigned to this bin (2):
- MSTRG.10229
- MSTRG.19023

MapMan bin: Lipid metabolism > galactolipid and sulfolipid biosynthesis > UDP-sulfoquinovose:DAG sulfoquinovosyltransferase
Identifier: 5.3.7
Parent bin: Lipid metabolism > galactolipid and sulfolipid biosynthesis
